Pentose phosphate pathway in Kocuria coralli

Class: Carbohydrate degradation. Proteins placed by automatic annotation (unreviewed entries).

Sub-pathway: D-glyceraldehyde 3-phosphate and beta-D-fructose 6-phosphate from D-ribose 5-phosphate and D-xylulose 5-phosphate (non-oxidative stage)
Step 2 of 3: transaldolase (EC 2.2.1.2). Genes: tal (FCK90_03455, A0A5J5KZ87)
  D-sedoheptulose 7-phosphate + D-glyceraldehyde 3-phosphate = D-erythrose 4-phosphate + beta-D-fructose 6-phosphate [RHEA:17053]

Sub-pathway: D-ribulose 5-phosphate from D-glucose 6-phosphate (oxidative stage)
Step 1 of 3: glucose-6-phosphate dehydrogenase (NADP(+)) (EC 1.1.1.49); glucose-6-phosphate dehydrogenase [NAD(P)(+)] (EC 1.1.1.363). Genes: zwf (FCK90_03465, A0A5J5L1Y2)
  D-glucose 6-phosphate + NADP(+) = 6-phospho-D-glucono-1,5-lactone + NADPH + H(+) [RHEA:15841]
Step 2 of 3: 6-phosphogluconolactonase (EC 3.1.1.31). Genes: pgl (FCK90_03475, A0A5J5KZD2)
  6-phospho-D-glucono-1,5-lactone + H2O = 6-phospho-D-gluconate + H(+) [RHEA:12556]
Step 3 of 3: phosphogluconate dehydrogenase (NADP(+)-dependent, decarboxylating) (EC 1.1.1.44). Genes: gndA (FCK90_13275, A0A5J5KWP2)
  6-phospho-D-gluconate + NADP(+) = D-ribulose 5-phosphate + CO2 + NADPH [RHEA:10116]
